Lysine degradation in unclassified Bacteroides (metagenomic species pangenome msp_0219)
Subsystem of Gut microbiome atlas model msp_0219, a genome-scale metabolic model of unclassified Bacteroides (metagenomic species pangenome msp_0219). It holds 5 reactions.
The model file names no subsystems; reactions are grouped by the subsystem or pathway that their identifiers have in BiGG, VMH, KEGG or MetaCyc, so a group may be only a fragment of its pathway.

- L-Lysine ⇌ L-beta-Lysine in the cytosol. L-Lysine 2,3-aminomutase (EC 5.4.3.2), no gene assigned.
- L-Lysine + H+ → CO2 + Cadaverine in the cytosol. L-Lysine carboxy-lyase (EC 4.1.1.18), no gene assigned.
- H2O + NAD + 5-Oxopentanoate → NADH + 2 H+ + Glutarate in the cytosol. glutarate-semialdehyde:NAD+ oxidoreductase (EC 1.2.1.20), no gene assigned.
- H2O + NAD + 4-Trimethylammoniobutanal → NADH + 2 H+ + gamma-butyrobetaine in the cytosol. 4-Trimethylammoniobutanal:NAD+ 1-oxidoreductase (EC 1.2.1.3, 1.2.1.47), no gene assigned.
- Glycine + 4-Trimethylammoniobutanal ⇌ 3-Hydroxy-N6,N6,N6-trimethyl-L-lysine in the cytosol. 5,10-Methylenetetrahydrofolate:glycine hydroxymethyltransferase (EC 2.1.2.1, 4.1.2.-), no gene assigned.